Organism: Rattus norvegicus (translated from human by orthology)

Regulation collected from pathway and interaction resources:
1. Signalling regulators without a cited paper, each acts on [this gene product]: Mapk1 [iPTMnet]
2. Foxp3 regulates transcription of [this gene product] [HTRIdb; PMID 20554955]
3. Binding partners, no direction known: A6JQA4 [HINT, IntAct; PMID 19509288, 33961781]

Target: Supv3l1
Identifier: A0A0G2K9R3